# Carbohydrate metabolism > starch metabolism > granule initiation > initiation factor (MRC/PII1)

Organism: Petunia axillaris
Source: MapMan bin assignment (PLAZA 5.0)

Genes assigned to this bin (1):
- Peaxi162Scf01131g00117

Identifier: 3.2.1.3
Parent bin: Carbohydrate metabolism > starch metabolism > granule initiation
